Spermidine biosynthesis in Helicobacter ganmani

Class: Amine and polyamine biosynthesis. Proteins placed by automatic annotation (unreviewed entries).

Sub-pathway: spermidine from putrescine
Step 1 of 1: spermidine synthase (EC 2.5.1.16). Genes: speE (CQA43_03230, A0A3D8IF49)
  S-adenosyl 3-(methylsulfanyl)propylamine + putrescine = S-methyl-5'-thioadenosine + spermidine + H(+) [RHEA:12721]
